HARBI1
Organism: Homo sapiens

Predicted complexes listed under this subunit:
- NAIF1, HARBI1 [hu.MAP2, hu.MAP3]